One subsystem of EMBL GEMs Pasteurella bettyae CCUG 2042, a genome-scale metabolic model of Pasteurella bettyae CCUG 2042: 47 reactions and 46 genes.
The model file names no subsystems; reactions are grouped by the subsystem or pathway that their identifiers have in BiGG, VMH, KEGG or MetaCyc, so a group may be only a fragment of its pathway.

- 5-Dehydro-D-gluconate + H+ + NADPH <-> D-Gluconate + NADP+ in the cytosol. 5-dehydro-D-gluconate reductase (EC 1.1.1.69), encoded by WP_005758790.1.
- ATP + D-Gluconate -> 6-Phospho-D-gluconate + ADP + H+ in the cytosol. Gluconokinase (EC 2.7.1.12), encoded by WP_005759126.1.
- D-Ribulose 5-phosphate <-> D-Arabinose 5-phosphate in the cytosol. Arabinose-5-phosphate isomerase (EC 5.3.1.13), encoded by WP_040596586.1.
- N-acetylmuramate 6-phosphate + H2O -> N-Acetyl-D-glucosamine 6-phosphate + D-Lactate in the cytosol. N-acetylmuramate 6-phosphate hydrolase (EC 4.2.1.126), encoded by WP_005761312.1.
- N-Acetyl-D-glucosamine 6-phosphate + H2O -> Acetate + D-Glucosamine 6-phosphate in the cytosol. N-acetylglucosamine-6-phosphate deacetylase (EC 3.5.1.25), encoded by WP_005758390.1.
- D-Glucosamine 6-phosphate + H2O -> D-Fructose 6-phosphate + Ammonium in the cytosol. Glucosamine-6-phosphate deaminase (EC 3.5.99.6), encoded by WP_005758531.1.
- D-Mannose 6-phosphate <-> D-Fructose 6-phosphate in the cytosol. Mannose-6-phosphate isomerase (EC 5.3.1.8), encoded by WP_005761508.1.
- N-Acetyl-D-mannosamine 6-phosphate <-> N-Acetyl-D-glucosamine 6-phosphate in the cytosol. N-acetylmannosamine 6-phosphate epimerase (EC 5.1.3.9), encoded by WP_005758506.1.
- N-Acetylneuraminate -> N-Acetyl-D-mannosamine + Pyruvate in the cytosol. N-Acetylneuraminate lyase (EC 4.1.3.3), encoded by WP_005758405.1.
- N-Acetyl-D-mannosamine + ATP -> N-Acetyl-D-mannosamine 6-phosphate + ADP + H+ in the cytosol. N-acetyl-D-mannosamine kinase (EC 2.7.1.60), encoded by WP_005758460.1.
- D Arabinose <-> D-Ribulose in the cytosol. L-fucose isomerase (EC 5.3.1.3), encoded by WP_005760793.1.
- H2O + Cyclic diguanosine monophosphate -> H+ + 5-Phosphoguanylyl(3->5)guanosine in the cytosol. 3,5-cyclic-nucleotide phosphodiesterase, encoded by WP_005759834.1 or WP_005760313.1.
- Cytidine + H2O -> Cytosine + D-Ribose in the cytosol. Cytidine hydrolase (EC 3.2.2.8), encoded by WP_005759805.1.
- ATP + D-Ribose -> ADP + H+ + Alpha-D-Ribose 5-phosphate in the cytosol. Ribokinase (EC 2.7.1.15), encoded by WP_005760589.1.
- Diacetylchitobiose-6-phosphate + H2O -> N-Acetyl-D-glucosamine + N-Acetyl-D-glucosamine 6-phosphate in the cytosol. Diacetylchitobiose-6-phosphate hydrolase, no gene assigned.
- ATP + Deoxyribose -> 2-Deoxy-D-ribose 5-phosphate + ADP + H+ in the cytosol. Deoxyribokinase (EC 2.7.1.15), encoded by WP_005760943.1.
- 2-Deoxy-D-ribose 5-phosphate -> Acetaldehyde + Glyceraldehyde 3-phosphate in the cytosol. Deoxyribose-phosphate aldolase (EC 4.1.2.4), encoded by WP_005760726.1.
- D-Tagatose 1,6-biphosphate <-> Dihydroxyacetone phosphate + Glyceraldehyde 3-phosphate in the cytosol. Tagatose-bisphosphate aldolase (EC 4.1.2.40), no gene assigned.
- Dihydroxyacetone phosphate + H2O -> Dihydroxyacetone + Phosphate in the cytosol. Alkaline phosphatase (EC 3.1.3.2), encoded by WP_005760639.1.
- Dihydroxyacetone + Phosphoenolpyruvate -> Dihydroxyacetone phosphate + Pyruvate in the cytosol. Dihydroxyacetone phosphotransferase (EC 2.7.1.121), encoded by WP_005760327.1 and WP_005760346.1 and WP_005761428.1 and WP_005761478.1 and WP_005761548.1.
- Glycerol 3-phosphate + NADP+ <-> Dihydroxyacetone phosphate + H+ + NADPH in the cytosol. Glycerol-3-phosphate dehydrogenase (NADP) (EC 1.1.1.94), encoded by WP_005761182.1.
- ATP + D-Fructose 1-phosphate -> ADP + D-Fructose 1,6-bisphosphate + H+ in the cytosol. Fructose-1-phosphate kinase (EC 2.7.1.56), encoded by WP_005760751.1.
- Galactitol 1-phosphate + NAD+ <-> H+ + NADH + D-Tagatose 6-phosphate in the cytosol. Galactitol-1-phosphate dehydrogenase (EC 1.1.1.251, 1.1.1.), no gene assigned.
- ATP + D-Tagatose 6-phosphate -> ADP + H+ + D-Tagatose 1,6-biphosphate in the cytosol. Phosphofructokinase (EC 2.7.1.56), encoded by WP_005760751.1 or WP_005761793.1.
- ATP + Glycerol -> ADP + Glycerol 3-phosphate + H+ in the cytosol. Glycerol kinase (EC 2.7.1.30), encoded by WP_005760786.1.
- D-Glucuronate <-> D-Fructuronate in the cytosol. Glucuronate isomerase (D-glucuronate) (EC 5.3.1.12), encoded by WP_005761763.1.
- D-Mannonate + NAD+ <-> D-Fructuronate + H+ + NADH in the cytosol. Mannonate oxidoreductase (EC 1.1.1.57), no gene assigned.
- D-Galacturonate <-> D-Tagaturonate in the cytosol. Glucuronate isomerase (D-galacturonate) (EC 5.3.1.12), encoded by WP_005761763.1.
- H+ + Hydroxypyruvate + NADH -> (R)-Glycerate + NAD+ in the cytosol. Hydroxypyruvate reductase (NADH) (EC 1.1.1.81), encoded by WP_005759112.1.
- 2-Hydroxy-3-oxopropanoate + H+ + NADH <-> (R)-Glycerate + NAD+ in the cytosol. Tartronate semialdehyde reductase (EC 1.1.1.60), encoded by WP_005759498.1.
- 5-Dehydro-D-gluconate + H+ + NADH <-> L-Idonate + NAD+ in the cytosol. L-idonate 5-dehydrogenase (EC 1.1.1.366), encoded by WP_005759037.1.
- 5-Dehydro-D-gluconate + H+ + NADPH -> L-Idonate + NADP+ in the cytosol. L-indonate 5-dehydrogenase (NADP) (EC 1.1.1.264), encoded by WP_005759037.1.
- H+ + L-Lactaldehyde + NADH <-> (S)-Propane-1,2-diol + NAD+ in the cytosol. Lacaldehyde reductase (S-propane-1,2-diol forming) (EC 1.1.1.77), encoded by WP_005761576.1.
- D-Malate + NAD+ -> CO2 + NADH + Pyruvate in the cytosol. Malate decarboxylating oxidoreductase (decarboxylating) (EC 1.1.1.83), encoded by WP_005760728.1.
- D-Mannonate -> 2-Dehydro-3-deoxy-D-gluconate + H2O in the cytosol. D-mannonate hydrolyase (EC 4.2.1.8), encoded by WP_005761743.1.
- 2-Dehydro-3-deoxy-D-gluconate + ATP -> 2-Dehydro-3-deoxy-D-gluconate 6-phosphate + ADP + H+ in the cytosol. 2-dehydro-3-deoxygluconokinase (EC 2.7.1.45), encoded by WP_005761867.1.
- 2-Oxobutanoate + CoA -> Formate + Propanoyl-CoA in the cytosol. 2-Oxobutanoate formate lyase (EC 2.3.1.54), encoded by WP_005758374.1 or WP_005761890.1 or (WP_005758374.1 and WP_005758626.1) or (WP_005758374.1 and WP_005758626.1 and WP_005761890.1).
- 2-Oxobutanoate + CoA + Ferredoxin (oxidized form 4:2) <-> CO2 + H+ + Propanoyl-CoA + Ferredoxin (reduced form 4:2) in the cytosol. Pyruvate synthase, no gene assigned.
- Phosphate + Propanoyl-CoA -> CoA + Propanoyl phosphate in the cytosol. Phosphate acetyltransferase (EC 2.3.1.8), encoded by WP_005759202.1.
- ADP + Propanoyl phosphate <-> ATP + Propionate (n-C3:0) in the cytosol. Propionate kinase (EC 2.7.2.15), no gene assigned.
- ATP + CoA + Propionate (n-C3:0) -> ADP + Phosphate + Propanoyl-CoA in the cytosol. Acetate-CoA ligase (ADP-forming) (EC 6.2.1.13), no gene assigned.
- 2-Phosphoglycolate + H2O -> Glycolate + Phosphate in the cytosol. Phosphoglycolate phosphatase (EC 3.1.3.18), encoded by WP_005759269.1 or WP_005761116.1.
- D-Glucose 1-phosphate <-> D-Glucose 6-phosphate in the cytosol. Phosphoglucomutase (EC 5.4.2.5), encoded by WP_005758466.1 or WP_005759269.1.
- D-Mannose 1-phosphate <-> D-Mannose 6-phosphate in the cytosol. Phosphomannomutase (EC 5.4.2.8), encoded by WP_005760338.1 or WP_005761892.1.
- H2O + Alpha-D-Ribose 5-phosphate -> Phosphate + D-Ribose in the periplasm. Ribose 5-phosphate phosphatase, encoded by WP_005761728.1.
- UDPglucose <-> UDPgalactose in the cytosol. UDPglucose 4-epimerase (EC 5.1.3.2), encoded by WP_005759718.1.
- H2O + Uridine -> D-Ribose + Uracil in the cytosol. Uridine hydrolase (EC 3.2.2.3), encoded by WP_005759805.1.

Genes: WP_005758790.1, WP_040596586.1, WP_005761312.1, WP_005758405.1, WP_005758390.1, WP_005760639.1, WP_005758506.1, WP_005758460.1, WP_005760793.1, WP_005759834.1, WP_005760313.1, WP_005759805.1, WP_005761867.1, WP_005760327.1, WP_005760346.1, WP_005761428.1, WP_005761478.1, WP_005761548.1, WP_005760943.1, WP_005760726.1, WP_005760751.1, WP_005761182.1, WP_005758531.1, WP_005760786.1, WP_005759126.1, WP_005761763.1, WP_005759112.1, WP_005759037.1, WP_005761576.1, WP_005760728.1, WP_005761508.1, WP_005761743.1, WP_005758374.1, WP_005761890.1, WP_005758626.1, WP_005761793.1, WP_005759269.1, WP_005761116.1, WP_005758466.1, WP_005760338.1, WP_005761892.1, WP_005759202.1, WP_005761728.1, WP_005760589.1, WP_005759498.1, WP_005759718.1

Subsystem: Alternate Carbon Metabolism